1-deoxy-D-xylulose 5-phosphate biosynthesis in Pseudorhodobacter turbinis

Class: Metabolic intermediate biosynthesis. Proteins placed by automatic annotation (unreviewed entries).

Sub-pathway: 1-deoxy-D-xylulose 5-phosphate from D-glyceraldehyde 3-phosphate and pyruvate
Step 1 of 1: 1-deoxy-D-xylulose-5-phosphate synthase (EC 2.2.1.7). Genes: dxs (EOK75_07645, A0A4P8EFY5)
  D-glyceraldehyde 3-phosphate + pyruvate + H(+) = 1-deoxy-D-xylulose 5-phosphate + CO2 [RHEA:12605]
